A KEGG organism pathway
Organism: Xiphophorus hellerii (green swordtail) (Eukaryotes > Animals > Fishes > other Teleostei)
Projected from a reference pathway through KEGG orthologs, so not all of it need apply to this organism.

## Interactions and regulation (reference wiring, genes placed by orthology)
cldnf group (cldnf, cldnj, cldn8.2, cldn8.1, cldn23l, cldn11a, cldn20, cldn19, cldn10a, cldn10e, cldn10d, cldn12, cldn15la, cldn10, cldn14, cldn5b, cldn33b, cldn34a, cldn7b, cldn2, cldn5a, cldn26, cldn35, cldn7a, cldn15, cldnk, 116707561 [CLDN], 116707581 [CLDN], 116707582 [CLDN], 116707583 [CLDN], 116707584 [CLDN], 116707587 [CLDN], 116707588 [CLDN], 116707590 [CLDN], 116707594 [CLDN], 116708006 [CLDN], 116712171 [CLDN], 116715551 [CLDN], 116720145 [CLDN], 116721626 [CLDN], 116722581 [CLDN], 116722582 [CLDN], 116724992 [CLDN], 116725300 [CLDN], 116727818 [CLDN], 116727971 [CLDN], 116728045 [CLDN], 116728054 [CLDN], 116728856 [CLDN], 116728860 [CLDN], 116728932 [CLDN], 116728957 [CLDN], 116728971 [CLDN], 116728972 [CLDN], 116732863 [CLDN], 116733671 [CLDN], 116735166 [CLDN], 116735167 [CLDN], 116735168 [CLDN], 116735169 [CLDN], 116735170 [CLDN], 116735171 [CLDN]) binds cldnf group.
ocln1 group (ocln1, oclna, oclnb, 116726359 [OCLN]) binds ocln1 group.
f11r.1 binds f11r.1 and the complex of itgb2 + 116719463 [ITGAL].
nectin3a/nectin3b binds nectin1b/nectin1a/116723230 [NECTIN1].
cd86 activates 116715852 [CD28] and cd28.
116726303 [ICOSLG] activates 116715852 [CD28] and cd28.
vsir activates 116728320 [IGSF11].
116730548 [MHC1] group (116730548 [MHC1], 116730549 [MHC1], 116730550 [MHC1], 116730551 [MHC1], 116730553 [MHC1], 116730554 [MHC1], 116730555 [MHC1], 116730557 [MHC1], 116730558 [MHC1], 116730559 [MHC1], 116730560 [MHC1], 116730561 [MHC1], 116730562 [MHC1], 116730564 [MHC1], 116730565 [MHC1]) activates cd8a/cd8b and 116708472 [TRBV]/116709251 [TRBV].
f11r.1 binds jam2a/jam2b and jam3a/116716538 [JAM3]/116728813 [JAM3].
jam3a/116716538 [JAM3]/116728813 [JAM3] binds jam2a/jam2b and jam3a/116716538 [JAM3]/116728813 [JAM3].
jam2a/jam2b binds jam2a/jam2b and jam3a/116716538 [JAM3]/116728813 [JAM3].
esamb/esama binds esamb/esama.
cdh5 binds cdh5.
jam3a/116716538 [JAM3]/116728813 [JAM3] binds the complex of itgb2 + 116727068 [ITGAM]/116727069 [ITGAM]/116727070 [ITGAM].
cdh2/116716539 [CDH2] activates cdh2/116716539 [CDH2].
l1cama/116722218 [L1CAM] binds ncam3 group (ncam3, ncam1a, ncam1b, 116715496 [NCAM], 116715903 [NCAM]) and l1cama/116722218 [L1CAM].
ncam3 group binds ncam3 group.
cadm1b/cadm1a binds cadm1b/cadm1a.
negr1 binds negr1.
nfasca/nfascb binds the complex of cntnap1 + cntn1a/cntn1b.
cntn2 binds the complex of cntnap2a/cntnap2b + cntn2.
nectin1b/nectin1a/116723230 [NECTIN1] activates nectin1b/nectin1a/116723230 [NECTIN1].
116712570 [CDH1] group (116712570 [CDH1], 116712572 [CDH1], 116712573 [CDH1], 116712576 [CDH1], 116725087 [CDH1]) activates 116712570 [CDH1] group.
116717006 [MHC2] group (116717006 [MHC2], 116717007 [MHC2], 116732023 [MHC2], 116732025 [MHC2], 116732268 [MHC2], 116732269 [MHC2], 116732270 [MHC2], 116732271 [MHC2], 116735403 [MHC2], 116735405 [MHC2], 116735406 [MHC2]) activates cd4-1 and 116708472 [TRBV]/116709251 [TRBV].
pvrl2l/si:ch73-22o12.1 activates cd226.
pecam1b/pecam1a binds pecam1b/pecam1a.
cd99/cd99l2 binds cd99/cd99l2.
The complex of itga9 + itgb1a activates vcam1b/116725442 [VCAM1]/116725444 [VCAM1].
vcam1b/116725442 [VCAM1]/116725444 [VCAM1] binds itga4.
jam2a/jam2b binds the complex of itgb1a + itga4.
The complex of itgb1a + itga4 activates vcam1b/116725442 [VCAM1]/116725444 [VCAM1].
lrrc4ca/116718293 [LRRC4C] activates ntng1a/116722304 [NTNG1].
lrrc4.1/lrrc4.2 activates ntng2a.
lrrc4bb/lrrc4ba activates 116710338 [PTPRF]/116722020 [PTPRF].
mpz binds mpz.
mag group (mag, 116713972 [MAG], 116716823 [MAG], 116717253 [MAG], 116717256 [MAG]) binds mag group.
116712570 [CDH1] group binds 116712570 [CDH1] group.
cdh2/116716539 [CDH2] binds cdh2/116716539 [CDH2].
alcam binds 116731964 [CD6]/116731966 [CD6].
jam3a/116716538 [JAM3]/116728813 [JAM3] binds the complex of itgb2 + 116727068 [ITGAM]/116727069 [ITGAM]/116727070 [ITGAM].
cd34/116710929 [CD34] binds 116726534 [SELL].
nrxn3a group (nrxn3a, nrxn1, nrxn1a, nrxn2b, nrxn3b) activates nlgn3a group (nlgn3a, nlgn4xa, nlgn1, nlgn2b, nlgn2a, 116723360 [NLGN], 116728486 [NLGN]).
ptprsb/ptprsa binds slitrk1 group (slitrk1, slitrk2, slitrk4, slitrk5, slitrk5b, slitrk6).
ptprdb/ptprd binds slitrk3a/116709240 [SLITRK3].
pvrl2l/si:ch73-22o12.1 binds nectin3a/nectin3b.
The complex of itgb2 + 116719463 [ITGAL] activates cd226.
pecam1b/pecam1a activates pecam1b/pecam1a.
cntn1a/cntn1b activates nrcama/116736101 [NRCAM].
ncam3 group activates ncam3 group.
cadm3 binds cadm3.
ptprm/116711889 [PTPRM] binds ptprm/116711889 [PTPRM].
nfasca/nfascb binds the complex of cntnap1 + cntn1a/cntn1b.
ptprc binds 116716802 [CD22] group (116716802 [CD22], 116716806 [CD22], 116717832 [CD22], 116717950 [CD22], 116719361 [CD22], 116719370 [CD22], 116719376 [CD22], 116719377 [CD22], 116719380 [CD22], 116719381 [CD22], 116719473 [CD22], 116719476 [CD22], 116719955 [CD22], 116720064 [CD22], 116720076 [CD22], 116720521 [CD22], 116720522 [CD22], 116720523 [CD22]).
l1cama/116722218 [L1CAM] activates l1cama/116722218 [L1CAM].
cntn2 binds cntn2 and l1cama/116722218 [L1CAM].
cntn2 binds the complex of cntnap2a/cntnap2b + cntn2.
cdh4/116722726 [CDH4] activates cdh4/116722726 [CDH4].
cdh15 binds cdh15.

## Genes
116707561: claudin [K06087]
cldnf (116707567): claudin [K06087]
cldnj (116707578): claudin [K06087]
116707581: claudin [K06087]
116707582: claudin [K06087]
116707583: claudin [K06087]
116707584: claudin [K06087]
116707587: claudin [K06087]
116707588: claudin [K06087]
116707590: claudin [K06087]
116707594: claudin [K06087]
cadm1b (116707654): cell adhesion molecule 1 [K06781]
slitrk3a (116707735): SLIT and NTRK-like protein 3 [K25834]
nectin3a (116707767): nectin-3-like protein isoform X1 [K06592]
nectin1b (116707785): nectin-1 isoform X1 [K06081]
glg1a (116707961): Golgi apparatus protein 1 [K06816]
116708006: claudin [K06087]
cldn8.2 (116708213): claudin [K06087]
cldn8.1 (116708236): claudin [K06087]
jam3a (116708243): junctional adhesion molecule C [K06785]
cd86 (116708246): uncharacterized protein LOC116708246 isoform X1 [K05413]
esamb (116708336): endothelial cell adhesion molecule [K06787]
116708472: T-cell receptor beta chain V region [K10785]
nrxn3a (116708705): neurexin 3 isoform X1 [K07377]
lrrc4ca (116708758): LOW QUALITY PROTEIN: leucine-rich repeat-containing protein 4C [K07523]
cldn23l (116708856): claudin [K06087]
cldn11a (116708898): claudin-11 [K06087]
cldn20 (116709004): claudin-20 [K06087]
116709240: SLIT and NTRK-like protein 3 [K25834]
116709251: T-cell receptor beta chain V region [K10785]
nfasca (116709867): neurofascin isoform X1 [K06757]
cntn2 (116709872): contactin-2 [K06760]
cldn19 (116710174): claudin-19 isoform X1 [K06087]
sdc4 (116710243): syndecan-4 isoform X1 [K16338]
116710338: receptor-type tyrosine-protein phosphatase F [K05695; EC 3.1.3.48]
cdh4 (116710730): cadherin 4, type 1, R-cadherin [K06797]
116710929: hematopoietic progenitor cell antigen CD34-like [K06474]
cd8a (116710957): T-cell surface glycoprotein CD8 alpha chain isoform X1 [K06458]
cd8b (116710958): uncharacterized protein LOC116710958 [K06459]
itgb1a (116711638): integrin beta-1 isoform X1 [K05719]
ntng1a (116711793): netrin-G1 isoform X1 [K07522]
cd226 (116711867): CD226 antigen isoform X1 [K06567]
116711887: uncharacterized protein LOC116711887 [K06449]
116711889: receptor-type tyrosine-protein phosphatase mu [K05693; EC 3.1.3.48]
116712171: claudin [K06087]
cntnap2a (116712313): contactin-associated protein-like 2 isoform X1 [K07380]
vsir (116712510): V-type immunoglobulin domain-containing suppressor of T-cell activation isoform X1 [K23268]
nrxn1 (116712528): neurexin-1 isoform X1 [K07377]
itga9 (116712563): integrin alpha-9 [K06585]
116712570: EP-cadherin-like [K05689]
116712572: B-cadherin-like isoform X1 [K05689]
116712573: cadherin-1-like [K05689]
116712576: B-cadherin-like [K05689]
cdh5 (116713215): cadherin-5-like [K06533]
116713972: myelin-associated glycoprotein-like [K06771]
itga8 (116714231): integrin alpha-8 [K06584]
si:ch73-22o12.1 (116714276): nectin-2 isoform X1 [K06531]
nlgn3a (116714349): neuroligin-3-like isoform X1 [K07378]
slitrk4 (116714575): SLIT and NTRK-like protein 4 [K25835]
slitrk2 (116714699): SLIT and NTRK-like protein 2 [K25833]
ncam3 (116715334): neural cell adhesion molecule 1-like [K06491]
116715496: neural cell adhesion molecule 2-like [K06491]
116715539: carcinoembryonic antigen-related cell adhesion molecule 2-like isoform X1 [K06449]
116715542: uncharacterized protein LOC116715542 [K06449]
116715544: uncharacterized protein LOC116715544 isoform X1 [K06449]
116715551: claudin [K06087]
cldn10a (116715615): claudin [K06087]
cldn10e (116715616): claudin [K06087]
nlgn4xa (116715821): neuroligin-4, X-linked-like [K07378]
cd99 (116715824): CD99 antigen-like protein 2 isoform X1 [K06520]
116715852: uncharacterized protein LOC116715852 [K06470]
116715903: neural cell adhesion molecule 2-like isoform X1 [K06491]
slitrk5 (116716052): SLIT and NTRK-like protein 5 [K25836]
jam2a (116716078): junctional adhesion molecule B-like isoform X1 [K06735]
slitrk6 (116716099): SLIT and NTRK-like protein 6 [K25837]
slitrk1 (116716117): SLIT and NTRK-like protein 1 [K25832]
cldn10d (116716140): claudin [K06087]
116716538: junctional adhesion molecule 3 [K06785]
116716539: cadherin-4-like [K06736]
cldn12 (116716778): claudin-12 [K06087]
cd34 (116716782): hematopoietic progenitor cell antigen CD34-like [K06474]
116716802: B-cell receptor CD22-like isoform X1 [K06467]
116716806: sialic acid-binding Ig-like lectin 10 [K06467]
mag (116716809): myelin-associated glycoprotein-like isoform X1 [K06771]
116716823: hemicentin-1-like isoform X1 [K06771]
116717006: MHC class II antigen [K06752]
116717007: MHC class II antigen [K06752]
116717201: syndecan-2-B-like [K16336]
cd40 (116717234): tumor necrosis factor receptor superfamily member 5-like [K03160]
116717253: B-cell receptor CD22-like [K06771]
116717256: myelin-associated glycoprotein-like isoform X1 [K06771]
ltbr (116717759): tumor necrosis factor receptor superfamily member 3 [K03160]
116717832: B-cell receptor CD22-like isoform X1 [K06467]
cd4-1 (116717847): T-cell surface glycoprotein CD4-like [K06454]
116717950: B-cell receptor CD22-like [K06467]
116718293: netrin-G1 ligand [K07523]
116718336: Golgi apparatus protein 1 [K06816]
neo1a (116718444): neogenin isoform X1 [K06766]
cdh15 (116718861): cadherin-15 [K06809]
cd276 (116718903): CD276 antigen [K06746]
116719361: B-cell receptor CD22-like isoform X1 [K06467]
116719370: carcinoembryonic antigen-related cell adhesion molecule 5-like [K06467]
116719376: uncharacterized protein LOC116719376 [K06467]
116719377: uncharacterized protein LOC116719377 [K06467]
116719380: uncharacterized protein LOC116719380 [K06467]
116719381: uncharacterized protein LOC116719381 [K06467]
116719463: integrin alpha-L-like [K05718]
116719473: sialoadhesin-like isoform X1 [K06467]
116719476: B-cell receptor CD22-like [K06467]
116719955: sialoadhesin-like [K06467]
116720064: hemicentin-1-like [K06467]
116720076: B-cell receptor CD22-like isoform X1 [K06467]
116720145: claudin [K06087]
ptprdb (116720165): receptor-type tyrosine-protein phosphatase delta [K06777; EC 3.1.3.48]
116720521: B-cell receptor CD22-like isoform X1 [K06467]
116720522: B-cell receptor CD22-like [K06467]
116720523: B-cell receptor CD22-like [K06467]
pecam1b (116720546): platelet endothelial cell adhesion molecule-like isoform X1 [K06471]
cldn15la (116721026): claudin [K06087]
ptprsb (116721338): receptor-type tyrosine-protein phosphatase S [K06778; EC 3.1.3.48]
cntnap2b (116721382): contactin associated protein-like 2 [K07380]
cadm3 (116721436): cell adhesion molecule 3 isoform X1 [K06780]
116721626: claudin [K06087]
cdh2 (116721666): cadherin-2 [K06736]
116721839: integrin alpha-6-like isoform X1 [K06485]
116721840: integrin alpha-6-like isoform X1 [K06485]
ptprm (116721851): receptor-type tyrosine-protein phosphatase mu isoform X1 [K05693; EC 3.1.3.48]
ocln1 (116721940): occludin [K06088]
116722020: receptor-type tyrosine-protein phosphatase F [K05695; EC 3.1.3.48]
116722218: neural cell adhesion molecule L1.1-like isoform X1 [K06550]
mpz (116722274): myelin protein P0 isoform X1 [K06770]
116722304: netrin-G1 [K07522]
itgav (116722503): integrin alpha-V [K06487]
116722581: claudin [K06087]
116722582: claudin [K06087]
cldn10 (116722583): claudin-10 isoform X1 [K06087]
cd28 (116722613): cytotoxic T-lymphocyte protein 4-like [K06538]
jam2b (116722629): junctional adhesion molecule B-like isoform X1 [K06735]
116722726: cadherin 4, type 1, R-cadherin [K06797]
itga6a (116723061): integrin alpha-6-like isoform X1 [K06485]
116723230: poliovirus receptor homolog [K06081]
itga4 (116723234): integrin alpha-4 [K06483]
itgb2 (116723275): integrin beta-2-like [K06464]
116723360: neuroligin-4, X-linked-like [K07378]
slitrk5b (116723442): SLIT and NTRK-like protein 5 [K25836]
vtcn1 (116723621): immune costimulatory protein B7-H4 [K06747]
cldn14 (116723671): claudin-14 [K06087]
vsig8a (116724321): coxsackievirus and adenovirus receptor [K06788]
oclna (116724395): occludin [K06088]
cldn5b (116724763): claudin [K06087]
116724992: claudin [K06087]
116725087: cadherin-1-like [K05689]
cd274 (116725109): programmed cell death 1 ligand 1 isoform X1 [K06745]
116725300: claudin [K06087]
cldn33b (116725313): claudin [K06087]
116725442: vascular cell adhesion protein 1-like [K06527]
116725444: vascular cell adhesion protein 1-like [K06527]
cldn34a (116725598): claudin-34 [K06087]
ptprsa (116725855): receptor-type tyrosine-protein phosphatase S [K06778; EC 3.1.3.48]
vcam1b (116725918): vascular cell adhesion protein 1-like [K06527]
negr1 (116725930): neuronal growth regulator 1 isoform X1 [K06775]
ptprc (116725980): receptor-type tyrosine-protein phosphatase C isoform X1 [K06478; EC 3.1.3.48]
nlgn1 (116726041): neuroligin-1 isoform X1 [K07378]
116726303: ICOS ligand-like [K06710]
116726359: occludin [K06088]
sele (116726533): E-selectin [K06496]
116726534: E-selectin-like isoform X1 [K06495]
l1cama (116727067): neural cell adhesion molecule L1 isoform X1 [K06550]
116727068: integrin alpha-M-like [K06461]
116727069: integrin alpha-D-like [K06461]
116727070: integrin alpha-M-like [K06461]
nrxn1a (116727596): neurexin-1a-like isoform X1 [K07377]
lrrc4bb (116727661): netrin-G3 ligand [K16360]
116727818: claudin [K06087]
116727971: claudin [K06087]
ncam1a (116728027): neural cell adhesion molecule 1-like isoform X1 [K06491]
116728045: claudin [K06087]
116728054: claudin [K06087]
nectin1a (116728134): nectin-1-like [K06081]
cadm1a (116728204): cell adhesion molecule 1 isoform X1 [K06781]
f11r.1 (116728285): junctional adhesion molecule A-like isoform X1 [K06089]
esama (116728300): endothelial cell-selective adhesion molecule [K06787]
116728320: immunoglobulin superfamily, member 11 [K06791]
nlgn2b (116728346): neuroligin-2-like isoform X1 [K07378]
cxadr (116728357): coxsackievirus and adenovirus receptor [K06788]
116728486: neuroligin-3-like isoform X1 [K07378]
nectin3b (116728686): nectin-3-like protein isoform X1 [K06592]
cldn7b (116728739): claudin [K06087]
cldn2 (116728783): claudin [K06087]
116728813: junctional adhesion molecule 3 [K06785]
116728856: claudin [K06087]
116728860: claudin [K06087]
116728932: claudin [K06087]
116728957: claudin [K06087]
116728971: claudin [K06087]
116728972: claudin [K06087]
oclnb (116729472): occludin [K06088]
vsig8b (116730144): coxsackievirus and adenovirus receptor [K06788]
cldn5a (116730218): claudin-5 [K06087]
ntng2a (116730234): netrin-G2 [K16359]
cldn26 (116730280): claudin [K06087]
vcana (116730359): LOW QUALITY PROTEIN: versican core protein [K06793]
116730548: MHC class I antigen [K06751]
116730549: MHC class I antigen [K06751]
116730550: MHC class I antigen [K06751]
116730551: MHC class I antigen [K06751]
116730553: MHC class I antigen [K06751]
116730554: MHC class I antigen [K06751]
116730555: MHC class I antigen [K06751]
116730557: MHC class I antigen [K06751]
116730558: MHC class I antigen [K06751]
116730559: MHC class I antigen [K06751]
116730560: MHC class I antigen [K06751]
116730561: MHC class I antigen [K06751]
116730562: MHC class I antigen [K06751]
116730564: MHC class I antigen [K06751]
116730565: MHC class I antigen [K06751]
sdc2 (116730624): syndecan-2-like [K16336]
cldn35 (116730630): claudin [K06087]
sdc3 (116730814): syndecan-3 [K16337]
itgb8 (116731522): integrin beta-8 [K06591]
pvrl2l (116731758): nectin-2-like isoform X1 [K06531]
116731964: T-cell differentiation antigen CD6-like isoform X1 [K06456]
116731966: scavenger receptor cysteine-rich type 1 protein M160-like isoform X1 [K06456]
116732023: MHC class II antigen [K06752]
116732025: MHC class II antigen [K06752]
cldn7a (116732059): claudin [K06087]
116732268: MHC class II antigen [K06752]
116732269: MHC class II antigen [K06752]
116732270: MHC class II antigen [K06752]
116732271: MHC class II antigen [K06752]
nfascb (116732367): neurofascin [K06757]
cd99l2 (116732532): CD99 antigen-like protein 2 isoform X1 [K06520]
116732629: uncharacterized protein LOC116732629 isoform X1 [K06745]
ptprd (116732739): receptor-type tyrosine-protein phosphatase delta isoform X1 [K06777; EC 3.1.3.48]
nlgn2a (116732748): neuroligin-2-like isoform X1 [K07378]
cldn15 (116732862): claudin-15 [K06087]
116732863: claudin [K06087]
116733131: uncharacterized protein LOC116733131 isoform X1 [K06745]
116733139: uncharacterized protein LOC116733139 [K06745]
116733145: uncharacterized protein LOC116733145 isoform X1 [K06745]
nrxn2b (116733407): neurexin-2-like isoform X1 [K07377]
116733671: claudin [K06087]
nrxn3b (116733753): neurexin-3b isoform X1 [K07377]
116734690: syndecan 4 [K16338]
116735166: claudin [K06087]
116735167: claudin [K06087]
116735168: claudin [K06087]
116735169: claudin [K06087]
116735170: claudin [K06087]
116735171: claudin [K06087]
116735403: MHC class II antigen [K06752]
116735405: MHC class II antigen [K06752]
116735406: MHC class II antigen [K06752]
cntnap1 (116735640): contactin-associated protein 1 [K07379]
pecam1a (116735658): platelet endothelial cell adhesion molecule-like isoform X1 [K06471]
cldnk (116735818): claudin [K06087]
lrrc4ba (116735888): leucine-rich repeat-containing protein 4B [K16360]
116736101: neuronal cell adhesion molecule [K06756]
cntn1a (116736181): contactin 1 [K06759]
lrrc4.1 (116736413): netrin-G2 ligand [K16351]
lrrc4.2 (116736464): leucine-rich repeat-containing protein 4 [K16351]
nrcama (116736472): neuronal cell adhesion molecule [K06756]
cntn1b (116736474): contactin-1 [K06759]
ncam1b (116737372): neural cell adhesion molecule 1 isoform X1 [K06491]
116737398: uncharacterized protein LOC116737398 isoform X1 [K06745]
alcam (116737620): CD166 antigen isoform X1 [K06547]

Name of this pathway: Cell adhesion molecules - Xiphophorus hellerii (green swordtail)
KEGG pathway xhe04514
Class: Environmental Information Processing > Signaling molecules and interaction

Cell adhesion molecules (CAMs) are (glyco)proteins expressed on the cell surface and play a critical role in a wide array of biologic processes that include hemostasis, the immune response, inflammation, embryogenesis, and development of neuronal tissue. There are four main groups: the integrin family, the immunoglobulin superfamily, selectins, and cadherins. Membrane proteins that mediate immune cell–cell interactions fall into different categories, namely those involved in antigen recognition, costimulation and cellular adhesion. Furthermore cell-cell adhesions are important for brain morphology and highly coordinated brain functions such as memory and learning. During early development of the nervous system, neurons elongate their axons towards their targets and establish and maintain synapses through formation of cell-cell adhesions. Cell-cell adhesions also underpin axon-axon contacts and link neurons with supporting schwann cells and oligodendrocytes.

## Related pathways
Adherens junction; Tight junction
